Organism: Saccharospirillum mangrovi HK-33, genome GCF_003367315.1 (Gammaproteobacteria); 2 of 10 orthologous groups of one pathway present.

- AceF, Pyruvate/2-oxoglutarate dehydrogenase complex, dihydrolipoamide acyltransferase (E2) component (COG0508; EC 2.3.1.12): DW349_RS09230 (WP_108125342.1, 409 aa), DW349_RS12175 (WP_108125063.1, 629 aa)
- AceE, Pyruvate dehydrogenase complex, dehydrogenase (E1) component (COG2609; EC 1.2.4.1): DW349_RS12170 (WP_108125064.1, 885 aa)
Not found in this genome: AcoB (COG0022), PorA (COG0674), PorB (COG1013), PorG (COG1014), AcoA (COG1071), PorD (COG1144), PflD (COG1882), PDC1 (COG3961)

Pathway or system: Pyruvate oxidation.
